MapMan bin: Protein homeostasis > proteolysis > metallopeptidase activities > FtsH endopeptidase activities > FtsH mitochondrial protease complexes > FtsH3/10 matrix-AAA protease heterodimers
Species: Asparagus officinalis
Database: MapMan bin assignment (PLAZA 5.0)
Identifier: 19.4.5.8.1.2
Parent bin: Protein homeostasis > proteolysis > metallopeptidase activities > FtsH endopeptidase activities > FtsH mitochondrial protease complexes
Child terms with annotated genes: Protein homeostasis > proteolysis > metallopeptidase activities > FtsH endopeptidase activities > FtsH mitochondrial protease complexes > FtsH3/10 matrix-AAA protease heterodimers > component Fts3/10 (1)

Protein homeostasis > proteolysis > metallopeptidase activities > FtsH endopeptidase activities > FtsH mitochondrial protease complexes > FtsH3/10 matrix-AAA protease heterodimers > component Fts3/10 (1):
evm.TU.AsparagusV1_05.326.V1.1
